Tyrosine metabolism in Hirschia maritima DSM 19733
Subsystem of EMBL GEMs Hirschia maritima DSM 19733, a genome-scale metabolic model of Hirschia maritima DSM 19733. It holds 6 reactions and 4 genes.
The model file names no subsystems; reactions are grouped by the subsystem or pathway that their identifiers have in BiGG, VMH, KEGG or MetaCyc, so a group may be only a fragment of its pathway.

1. 4 Hydroxyphenylpyruvateoxygen oxidoreductase, EC 1.13.11.27
   3-(4-Hydroxyphenyl)pyruvate + O2 => CO2 + Homogentisate  (cytosol)
   Genes: WP_018997007.1

2. Homogentisateoxygen 1 2 oxidoreductase  decyclizing, EC 1.13.11.5
   O2 + Homogentisate => H+ + 4 Maleylacetoacetate  (cytosol)

3. Maleylacetoacetate isomerase, EC 5.2.1.2
   4 Maleylacetoacetate => 4 Fumarylacetoacetate  (cytosol)
   Genes: WP_018997005.1

4. Fumarylacetoacetase, EC 3.7.1.2
   H2O + 4 Fumarylacetoacetate => Acetoacetate + Fumarate + H+  (cytosol)

5. 4 carboxy 2 hydroxymuconate 6 semialdehyde dehydrogenase, EC 1.2.1.60
   H2O + NAD+ + 2-Hydroxy-5-carboxymethylmuconate-Semialdehyde => 2 H+ + NADH + 5-Carboxymethyl-2-hydroxymuconate  (cytosol)

6. 2-hydroxyhepta-2,4-diene-1,7-dioate isomerase
   2-Hydroxyhepta-2-4-dienedioate <=> 2-Oxohept-3-ene-1,7-dioate  (cytosol)
   Genes: WP_018995557.1 or WP_018998119.1

Genes: WP_018997007.1, WP_018995557.1, WP_018998119.1, WP_018997005.1